L-lysine biosynthesis via DAP pathway in Rhizobium grahamii

Class: Amino-acid biosynthesis. Proteins placed by automatic annotation (unreviewed entries).

Sub-pathway: (S)-tetrahydrodipicolinate from L-aspartate
Step 1 of 4: aspartate kinase (EC 2.7.2.4). Genes: FZ934_14660 (A0A5Q0CAV1)
  L-aspartate + ATP = 4-phospho-L-aspartate + ADP [RHEA:23776]
Step 3 of 4: 4-hydroxy-tetrahydrodipicolinate synthase (EC 4.3.3.7). Genes: dapA (FZ934_03440, A0A5Q0C7H2)
  L-aspartate 4-semialdehyde + pyruvate = (2S,4S)-4-hydroxy-2,3,4,5-tetrahydrodipicolinate + H2O + H(+) [RHEA:34171]
Step 4 of 4: 4-hydroxy-tetrahydrodipicolinate reductase (EC 1.17.1.8). Genes: dapB (FZ934_17560, A0A5Q0C9C1)
  (S)-2,3,4,5-tetrahydrodipicolinate + NAD(+) + H2O = (2S,4S)-4-hydroxy-2,3,4,5-tetrahydrodipicolinate + NADH + H(+) [RHEA:35323]
  (S)-2,3,4,5-tetrahydrodipicolinate + NADP(+) + H2O = (2S,4S)-4-hydroxy-2,3,4,5-tetrahydrodipicolinate + NADPH + H(+) [RHEA:35331]

Sub-pathway: LL-2,6-diaminopimelate from (S)-tetrahydrodipicolinate (succinylase route)
Step 1 of 3: 2,3,4,5-tetrahydropyridine-2,6-dicarboxylate N-succinyltransferase (EC 2.3.1.117). Genes: dapD (FZ934_18620, A0A5Q0C9V6)
  (S)-2,3,4,5-tetrahydrodipicolinate + succinyl-CoA + H2O = (S)-2-succinylamino-6-oxoheptanedioate + CoA [RHEA:17325]
Step 3 of 3: succinyl-diaminopimelate desuccinylase (EC 3.5.1.18). Genes: dapE (FZ934_18615, A0A5Q0CE63)
  N-succinyl-(2S,6S)-2,6-diaminopimelate + H2O = (2S,6S)-2,6-diaminopimelate + succinate [RHEA:22608]

Sub-pathway: DL-2,6-diaminopimelate from LL-2,6-diaminopimelate
Step 1 of 1: diaminopimelate epimerase (EC 5.1.1.7). Genes: dapF (FZ934_15445, A0A5Q0C865)
  (2S,6S)-2,6-diaminopimelate = meso-2,6-diaminopimelate [RHEA:15393]

Sub-pathway: L-lysine from DL-2,6-diaminopimelate
Step 1 of 1: diaminopimelate decarboxylase (EC 4.1.1.20). Genes: lysA (FZ934_14900, A0A5Q0C8F0)
  meso-2,6-diaminopimelate + H(+) = L-lysine + CO2 [RHEA:15101]
